MapMan bin: Carbohydrate metabolism > starch metabolism > degradation > dephosphorylation > phosphoglucan phosphatase (LSF2)
Species: Asparagus officinalis
Database: MapMan bin assignment (PLAZA 5.0)
Identifier: 3.2.3.2.2
Parent bin: Carbohydrate metabolism > starch metabolism > degradation > dephosphorylation

Genes assigned to this bin (1):
- evm.TU.AsparagusV1_02.427.V1.1
